Organism: Rattus norvegicus (translated from human by orthology)
Evidence: text mining, prediction, high-throughput screens or automatic expansion of pathway diagrams; not curated as such by hand

Text-mined or predicted regulation:
- [this gene product] induces transcription of [this gene product] [ExTRI, ReMap, DoRothEA confidence D; PMID 11050081, 11432806, 11773605, 15037631, 16322098, 17088408, 17121851, 17130524, 17456792, 19098224, 19622632, 22028889, 22279938, 22677193, 22841393, 24239508, 8076631, 9753201]
- A0A0G2JSI8 represses transcription of [this gene product] [GEREDB; PMID 15805579, 16425262]
- Nr1h3 induces transcription of [this gene product] [ExTRI; PMID 17054913, 22279938]
- A0A8I5ZY95 induces transcription of [this gene product] [GEREDB; PMID 11432806]
- A6HI87 induces transcription of [this gene product] [ExTRI; PMID 18485278]
- Bhlhe40 represses transcription of [this gene product] [GEREDB; PMID 19786558]
- Bhlhe41 represses transcription of [this gene product] [GEREDB; PMID 19786558]
- Cdx1 induces transcription of [this gene product] [ExTRI; PMID 11450701]
- Crem induces transcription of [this gene product] [ExTRI; PMID 12198242]
- Fos (Protein c-Fos) regulates transcription of [this gene product] [FANTOM4, PAZAR, DoRothEA confidence A; PMID 11983707]
- Gli2 represses transcription of [this gene product] [TFactS, DoRothEA confidence D; PMID 14691458]
- Grhl3 induces transcription of [this gene product] [ExTRI; PMID 18485278]
- Ncoa3 induces transcription of [this gene product] [GEREDB; PMID 18212051]
- Nr0b2 (Nuclear receptor subfamily 0 group B member 2) induces transcription of [this gene product] [ExTRI; PMID 24365583]
- Nr3c1 induces transcription of [this gene product] [GEREDB; PMID 20885999]
- Pgr induces transcription of [this gene product] [GEREDB, ReMap, DoRothEA confidence D; PMID 12174912]
- Sp7 induces transcription of [this gene product] [ExTRI; PMID 22028889]
- Ssrp1 (FACT complex subunit SSRP1) induces transcription of [this gene product] [ExTRI; PMID 17121851]
- Tcf3 induces transcription of [this gene product] [ExTRI, ReMap, DoRothEA confidence D; PMID 19502595]
- Tfap2a induces transcription of [this gene product] [ExTRI; PMID 10919269]
- Transcription factors without a cited paper, each regulates transcription of [this gene product]: A0A8I5ZMQ8, A6IHU9, E2f4, Egr1, Foxa1, Gata2, Gata3, Hnf4a, Tfap2c, Zfp263 [PAZAR, DoRothEA confidence D]; Esrra, Nr5a2 [ARACNe-GTEx, ReMap, DoRothEA confidence C]

Target: A6KC47
Identifier: A6KC47